Organism: Helicobacter mehlei. Proteins placed by automatic annotation (unreviewed entries).

Other members. Genes: FNE76_02875 (A0A553V0R7), folK (FNE76_01955, A0A553V1B1)

Pathway: tetrahydrofolate biosynthesis (cofactor biosynthesis) in Helicobacter mehlei.
